Pyridoxal 5'-phosphate salvage pathway

Organism: Juglans regia
Source: Plant Reactome R-JRE-1119534; GO: pyridoxal 5'-phosphate salvage (GO:0009443)

Inferred computationally, by protein orthology, from the curated rice pathway; names of forms and residue numbers follow that pathway's proteins.

Parent pathway: Cofactor biosyntheses

Steps, following the curated links (steps without a link are placed after those that make their inputs):

Step 1: ATP+pyridoxamine->ADP+pyridoxamine 5'-phosphate
Inputs: ATP + PXA
Outputs: PXAP + ADP
Takes place in: cytosol
Catalysed by: Homologues of pyridoxal kinase (LOC_OS12G40830.1), pyridoxal kinase activity (EC 2.7.1.35)
Where:
  PXA = pyridoxamine
  PXAP = pyridoxamine 5'-phosphate
  Homologues of pyridoxal kinase (LOC_OS12G40830.1) = any of Jr10_05780, Jr10_05790, Jr01_08110, Jr01_08120, Jr10_05760, Jr10_05750, Jr10_05770, Jr10_05800
Followed by: step 2

Step 2: Pyridoxamine-phosphate oxidase
Inputs: PXAP + H2O + O2
Outputs: H2O2 + NH3 + PXLP
Takes place in: cytosol
Catalysed by: pyridoxal 5'-phosphate synthase, pyridoxamine phosphate oxidase activity (EC 1.4.3.5)
Where:
  PXLP = pyridoxal 5'-phosphate(2-)
  pyridoxal 5'-phosphate synthase = any of Homologues of pyridoxamine 5'-phosphate oxidase family protein (LOC_OS03G02450.1), LOC108983664, Homologues of pyridoxamine 5'-phosphate oxidase family protein (LOC_OS10G23120.1)
  Homologues of pyridoxamine 5'-phosphate oxidase family protein (LOC_OS03G02450.1) = any of Jr07_08910, Jr07_08900
  Homologues of pyridoxamine 5'-phosphate oxidase family protein (LOC_OS10G23120.1) = any of Jr11_22510, LOC108982027

Step 3: pyridoxal 5'-phosphate synthase
Inputs: PDXP + O2
Outputs: H2O2 + PXLP
Takes place in: cytosol
Catalysed by: pyridoxal 5'-phosphate synthase, pyridoxamine phosphate oxidase activity (EC 1.4.3.5)
Where:
  PDXP = pyridoxine 5'-phosphate

Step 4: Pyridoxal kinase
Inputs: ATP + PXL
Outputs: ADP + PXLP
Takes place in: cytosol
Catalysed by: Homologues of pyridoxal kinase (LOC_OS12G40830.1), pyridoxal kinase activity (EC 2.7.1.35)
Where:
  PXL = pyridoxal

Genes (13): Jr01_08110, Jr01_08120, Jr07_08900, Jr07_08910, Jr10_05750, Jr10_05760, Jr10_05770, Jr10_05780, Jr10_05790, Jr10_05800, Jr11_22510, LOC108982027, LOC108983664